A KEGG organism pathway
Organism: Lysinibacillus capsici (Prokaryotes > Bacteria > Bacilli > Lysinibacillus)
Derived from the reference map by orthology, which does not show that the pathway is active here.

[Reaction sequence 1 (genes listed for only part of it)]
(1) Chorismate <=> Isochorismate (R01717, EC 5.4.4.2). Catalysed by menaquinone-specific isochorismate synthase: ICJ70_06395.
(2) Isochorismate => 2-Succinyl-5-enolpyruvyl-6-hydroxy-3-cyclohexene-1-carboxylate. Isochorismate + 2-Oxoglutarate <=> 2-Succinyl-5-enolpyruvyl-6-hydroxy-3-cyclohexene-1-carboxylate + CO2 (R08165, EC 2.2.1.9). Catalysed by 2-succinyl-5-enolpyruvyl-6-hydroxy-3-cyclohexene-1-carboxylate synthase: menD (ICJ70_06400).
(3) 2-Succinyl-5-enolpyruvyl-6-hydroxy-3-cyclohexene-1-carboxylate => (1R,6R)-6-Hydroxy-2-succinylcyclohexa-2,4-diene-1-carboxylate. 2-Succinyl-5-enolpyruvyl-6-hydroxy-3-cyclohexene-1-carboxylate <=> (1R,6R)-6-Hydroxy-2-succinylcyclohexa-2,4-diene-1-carboxylate + Pyruvate (R08166, EC 4.2.99.20). Catalysed by 2-succinyl-6-hydroxy-2,4-cyclohexadiene-1-carboxylate synthase: menH (ICJ70_06405).
(4) (1R,6R)-6-Hydroxy-2-succinylcyclohexa-2,4-diene-1-carboxylate => 2-Succinylbenzoate. 2-Succinylbenzoate + H2O <=> (1R,6R)-6-Hydroxy-2-succinylcyclohexa-2,4-diene-1-carboxylate (R04031, EC 4.2.1.113). Catalysed by o-succinylbenzoate synthase: menC (ICJ70_02845).
(5) 2-Succinylbenzoate => 2-Succinylbenzoyl-CoA. ATP + 2-Succinylbenzoate + CoA <=> AMP + Diphosphate + 2-Succinylbenzoyl-CoA (R04030, EC 6.2.1.26). Catalysed by o-succinylbenzoate---CoA ligase: ICJ70_06415.
(6) 2-Succinylbenzoyl-CoA <=> 1,4-Dihydroxy-2-naphthoyl-CoA. 2-Succinylbenzoyl-CoA <=> 1,4-Dihydroxy-2-naphthoyl-CoA + H2O (R07263, EC 4.1.3.36). Catalysed by naphthoate synthase: menB (ICJ70_06410).
(7) 1,4-Dihydroxy-2-naphthoyl-CoA => 1,4-Dihydroxy-2-naphthoate. Reaction R07262. No gene is listed for this step.
(8) 1,4-Dihydroxy-2-naphthoate + all-trans-Polyprenyl diphosphate => Demethylmenaquinol. all-trans-Polyprenyl diphosphate + 1,4-Dihydroxy-2-naphthoate <=> Demethylmenaquinol + Diphosphate + CO2 (R10757, EC 2.5.1.74). Catalysed by 1,4-dihydroxy-2-naphthoate polyprenyltransferase: ICJ70_06390.
(9) Demethylmenaquinol => Menaquinol. Demethylmenaquinol + S-Adenosyl-L-methionine <=> Menaquinol + S-Adenosyl-L-homocysteine (R09736, EC 2.1.1.163). Catalysed by demethylmenaquinone methyltransferase / 2-methoxy-6-polyprenyl-1,4-benzoquinol methylase: ICJ70_17355.

[Further reactions]
2-Methoxy-6-all-trans-polyprenyl-1,4-benzoquinol => 5-Methoxy-2-methyl-3-(all-trans-polyprenyl)benzene-1,4-diol. S-Adenosyl-L-methionine + 2-Methoxy-6-all-trans-polyprenyl-1,4-benzoquinol <=> S-Adenosyl-L-homocysteine + 5-Methoxy-2-methyl-3-(all-trans-polyprenyl)benzene-1,4-diol (R09737, EC 2.1.1.201). Catalysed by demethylmenaquinone methyltransferase / 2-methoxy-6-polyprenyl-1,4-benzoquinol methylase: ICJ70_17355.
Phylloquinone => Phylloquinol. Phylloquinone + NADH + H+ <=> Phylloquinol + NAD+ (R03816, EC 1.6.5.2). Catalysed by NAD(P)H dehydrogenase (quinone): ICJ70_16965.
Menaquinone => Menaquinol. Menaquinone + H+ + NADH <=> Menaquinol + NAD+ (R02964, EC 1.6.5.2). Catalysed by NAD(P)H dehydrogenase (quinone): ICJ70_16965.
2-Polyprenyl-6-methoxy-1,4-benzoquinone + S-Adenosyl-L-methionine <=> 2-Polyprenyl-3-methyl-6-methoxy-1,4-benzoquinone + S-Adenosyl-L-homocysteine (R08774). Catalysed by demethylmenaquinone methyltransferase / 2-methoxy-6-polyprenyl-1,4-benzoquinol methylase: ICJ70_17355.

The pathway described above: Ubiquinone and other terpenoid-quinone biosynthesis - Lysinibacillus capsici
KEGG pathway lcap00130
Class: Metabolism > Metabolism of cofactors and vitamins
